Ribosome 50S subunit in Sphingomonas taxi ATCC 55669

Genome GCF_000764535.1 (Alphaproteobacteria); 33 of 33 orthologous groups present.

- RplA, Ribosomal protein L1 (COG0081): MC45_RS05975 (WP_038660758.1, 230 aa)
- RplB, Ribosomal protein L2 (COG0090): MC45_RS11840 (WP_037534170.1, 279 aa)
- RplC, Ribosomal protein L3 (COG0087): MC45_RS11855 (WP_038663403.1, 249 aa)
- RplD, Ribosomal protein L4 (COG0088): MC45_RS11850 (WP_038663400.1, 208 aa)
- RplE, Ribosomal protein L5 (COG0094): MC45_RS11795 (WP_038663381.1, 195 aa)
- RplF, Ribosomal protein L6P/L9E (COG0097): MC45_RS11780 (WP_038663374.1, 177 aa)
- RplI, Ribosomal protein L9 (COG0359): MC45_RS04385 (WP_038660005.1, 200 aa)
- RplJ, Ribosomal protein L10 (COG0244): MC45_RS05995 (WP_037530318.1, 171 aa)
- RplK, Ribosomal protein L11 (COG0080): MC45_RS05970 (WP_037530328.1, 143 aa)
- RplL, Ribosomal protein L7/L12 (COG0222): MC45_RS06000 (WP_038660769.1, 125 aa)
- RplM, Ribosomal protein L13 (COG0102): MC45_RS05565 (WP_038660554.1, 159 aa)
- RplN, Ribosomal protein L14 (COG0093): MC45_RS11805 (WP_037534160.1, 122 aa)
- RplO, Ribosomal protein L15 (COG0200): MC45_RS11760 (WP_038663364.1, 180 aa)
- RplP, Ribosomal protein L16/L10AE (COG0197): MC45_RS11820 (WP_037534163.1, 144 aa)
- RplQ, Ribosomal protein L17 (COG0203): MC45_RS11715 (WP_038663347.1, 140 aa)
- RplR, Ribosomal protein L18 (COG0256): MC45_RS11775 (WP_038663371.1, 118 aa)
- RplS, Ribosomal protein L19 (COG0335): MC45_RS06285 (WP_038660889.1, 130 aa)
- RplT, Ribosomal protein L20 (COG0292): MC45_RS17515 (WP_038665948.1, 121 aa)
- RplU, Ribosomal protein L21 (COG0261): MC45_RS07555 (WP_017979337.1, 98 aa)
- RplV, Ribosomal protein L22 (COG0091): MC45_RS11830 (WP_038663392.1, 125 aa)
- RplW, Ribosomal protein L23 (COG0089): MC45_RS11845 (WP_038663397.1, 103 aa)
- RplX, Ribosomal protein L24 (COG0198): MC45_RS11800 (WP_038663384.1, 105 aa)
- RplY, Ribosomal protein L25 (general stress protein Ctc) (COG1825): MC45_RS10675 (WP_038662828.1, 227 aa)
- RpmA, Ribosomal protein L27 (COG0211): MC45_RS07560 (WP_037534549.1, 89 aa)
- RpmB, Ribosomal protein L28 (COG0227): MC45_RS13915 (WP_038664329.1, 101 aa)
- RpmC, Ribosomal protein L29 (COG0255): MC45_RS11815 (WP_038663387.1, 67 aa)
- RpmD, Ribosomal protein L30/L7E (COG1841): MC45_RS11765 (WP_038663366.1, 58 aa)
- RpmE, Ribosomal protein L31 (COG0254): MC45_RS04120 (WP_037535430.1, 77 aa)
- RpmF, Ribosomal protein L32 (COG0333): MC45_RS17575 (WP_037532429.1, 59 aa)
- RpmG, Ribosomal protein L33 (COG0267): MC45_RS07970 (WP_017977469.1, 55 aa)
- RpmH, Ribosomal protein L34 (COG0230): MC45_RS01865 (WP_031393806.1, 44 aa)
- RpmI, Ribosomal protein L35 (COG0291): MC45_RS17510 (WP_017977259.1, 67 aa)
- RpmJ, Ribosomal protein L36 (COG0257): MC45_RS14005 (WP_003046794.1, 41 aa)
